A KEGG organism pathway
Organism: Leisingera methylohalidivorans (Prokaryotes > Bacteria > Alphaproteobacteria > Leisingera)
Genes are placed on KEGG's reference pathway by orthology. The organism may not use every step.
Only part of this genome's gene assignments is listed here.

Reaction sequence 1:
1. 2-Oxoglutarate + Enzyme N6-(lipoyl)lysine => [Dihydrolipoyllysine-residue succinyltransferase] S-succinyldihydrolipoyllysine. 2-Oxoglutarate + Thiamin diphosphate <=> 3-Carboxy-1-hydroxypropyl-ThPP + CO2 (R00621, EC 1.2.4.2). Catalysed by 2-oxoglutarate dehydrogenase E1 component: sucA (METH_03270). Then: 3-Carboxy-1-hydroxypropyl-ThPP + Enzyme N6-(lipoyl)lysine <=> [Dihydrolipoyllysine-residue succinyltransferase] S-succinyldihydrolipoyllysine + Thiamin diphosphate (R03316, EC 1.2.4.2). Catalysed by 2-oxoglutarate dehydrogenase E1 component: sucA. Alternatively: 2-Oxoglutarate + Enzyme N6-(lipoyl)lysine <=> [Dihydrolipoyllysine-residue succinyltransferase] S-succinyldihydrolipoyllysine + CO2 (R01700, EC 1.2.4.2). Catalysed by 2-oxoglutarate dehydrogenase E1 component: sucA.
2. [Dihydrolipoyllysine-residue succinyltransferase] S-succinyldihydrolipoyllysine <=> Succinyl-CoA + Enzyme N6-(dihydrolipoyl)lysine. Succinyl-CoA + Enzyme N6-(dihydrolipoyl)lysine <=> CoA + [Dihydrolipoyllysine-residue succinyltransferase] S-succinyldihydrolipoyllysine (R02570, EC 2.3.1.61). Catalysed by 2-oxoglutarate dehydrogenase E2 component (dihydrolipoamide succinyltransferase): METH_03265.
3. Enzyme N6-(dihydrolipoyl)lysine <=> Enzyme N6-(lipoyl)lysine. Enzyme N6-(dihydrolipoyl)lysine + NAD+ <=> Enzyme N6-(lipoyl)lysine + NADH + H+ (R07618, EC 1.8.1.4). Catalysed by dihydrolipoyl dehydrogenase: METH_03255, METH_09160, METH_14605, METH_21160.
4. Succinyl-CoA <=> Succinate. ATP + Succinate + CoA <=> ADP + Orthophosphate + Succinyl-CoA (R00405, EC 6.2.1.5). Catalysed by succinyl-CoA synthetase alpha subunit: METH_03280; succinyl-CoA synthetase beta subunit: sucC (METH_03290).
5. Succinate <=> Fumarate. Quinone + Succinate <=> Hydroquinone + Fumarate (R02164, EC 1.3.5.1). Catalysed by succinate dehydrogenase flavoprotein subunit: METH_03350; succinate dehydrogenase iron-sulfur subunit: sdhB (METH_03355).
6. Fumarate <=> (S)-Malate. (S)-Malate <=> Fumarate + H2O (R01082, EC 4.2.1.2). Catalysed by fumarate hydratase, class II: fumC (METH_10450).
7. (S)-Malate <=> Oxaloacetate. (S)-Malate + NAD+ <=> Oxaloacetate + NADH + H+ (R00342, EC 1.1.1.37). Catalysed by malate dehydrogenase: METH_03295.

Reaction sequence 2:
1. Oxaloacetate + Acetyl-CoA <=> Citrate. Citrate + CoA <=> Acetyl-CoA + H2O + Oxaloacetate (R00351, EC 2.3.3.1). Catalysed by citrate synthase: gltA (METH_08955).
2. Citrate <=> Isocitrate. Citrate <=> cis-Aconitate + H2O (R01325, EC 4.2.1.3). Catalysed by aconitate hydratase: METH_08010. Then: Isocitrate <=> cis-Aconitate + H2O (R01900, EC 4.2.1.3). Catalysed by aconitate hydratase: METH_08010. Alternatively: Citrate <=> Isocitrate (R01324, EC 4.2.1.3). Catalysed by aconitate hydratase: METH_08010.
3. Isocitrate => 2-Oxoglutarate. Isocitrate + NADP+ <=> Oxalosuccinate + NADPH + H+ (R01899, EC 1.1.1.42). Catalysed by isocitrate dehydrogenase: METH_03905. Then: Oxalosuccinate <=> 2-Oxoglutarate + CO2 (R00268, EC 1.1.1.42). Catalysed by isocitrate dehydrogenase: METH_03905. Alternatively: Isocitrate + NADP+ <=> 2-Oxoglutarate + CO2 + NADPH + H+ (R00267, EC 1.1.1.42). Catalysed by isocitrate dehydrogenase: METH_03905.

Reaction sequence 3:
1. Pyruvate + Thiamin diphosphate => 2-(alpha-Hydroxyethyl)thiamine diphosphate. Pyruvate + Thiamin diphosphate <=> 2-(alpha-Hydroxyethyl)thiamine diphosphate + CO2 (R00014, EC 1.2.4.1). Catalysed by pyruvate dehydrogenase E1 component subunit alpha: METH_09245; pyruvate dehydrogenase E1 component subunit beta: METH_09250; pyruvate dehydrogenase E1 component: METH_16770.
2. 2-(alpha-Hydroxyethyl)thiamine diphosphate + Enzyme N6-(lipoyl)lysine <=> [Dihydrolipoyllysine-residue acetyltransferase] S-acetyldihydrolipoyllysine + Thiamin diphosphate (R03270, EC 1.2.4.1). Catalysed by pyruvate dehydrogenase E1 component subunit alpha: METH_09245; pyruvate dehydrogenase E1 component subunit beta: METH_09250; pyruvate dehydrogenase E1 component: METH_16770.
3. [Dihydrolipoyllysine-residue acetyltransferase] S-acetyldihydrolipoyllysine <=> Acetyl-CoA + Enzyme N6-(dihydrolipoyl)lysine. Acetyl-CoA + Enzyme N6-(dihydrolipoyl)lysine <=> CoA + [Dihydrolipoyllysine-residue acetyltransferase] S-acetyldihydrolipoyllysine (R02569, EC 2.3.1.12). Catalysed by pyruvate dehydrogenase E2 component (dihydrolipoyllysine-residue acetyltransferase): METH_09255, METH_23125.
  Alternative to steps 1-3: Pyruvate => Acetyl-CoA. Pyruvate + CoA + NAD+ <=> Acetyl-CoA + CO2 + NADH + H+ (R00209, EC 1.2.1.104). Catalysed by pyruvate dehydrogenase E1 component subunit alpha: METH_09245; pyruvate dehydrogenase E1 component subunit beta: METH_09250; pyruvate dehydrogenase E1 component: METH_16770; dihydrolipoyl dehydrogenase: METH_03255, METH_09160, METH_14605, METH_21160; pyruvate dehydrogenase E2 component (dihydrolipoyllysine-residue acetyltransferase): METH_09255, METH_23125.
4. Enzyme N6-(dihydrolipoyl)lysine <=> Enzyme N6-(lipoyl)lysine. Reaction R07618 (METH_03255, METH_09160, METH_14605, METH_21160), as in step 3 of reaction sequence 1.

Further reactions:
  Oxaloacetate => Phosphoenolpyruvate. ATP + Oxaloacetate <=> ADP + Phosphoenolpyruvate + CO2 (R00341, EC 4.1.1.49). Catalysed by phosphoenolpyruvate carboxykinase (ATP): METH_00840.
  Pyruvate => Oxaloacetate. ATP + Pyruvate + HCO3- <=> ADP + Orthophosphate + Oxaloacetate (R00344, EC 6.4.1.1). Catalysed by pyruvate carboxylase: METH_12600.

The pathway described above: Citrate cycle (TCA cycle) - Leisingera methylohalidivorans
KEGG pathway lmd00020
Class: Metabolism > Carbohydrate metabolism

Modules complete in this genome:
  Citrate cycle, first carbon oxidation, oxaloacetate => 2-oxoglutarate (M00010)
  Citrate cycle, second carbon oxidation, 2-oxoglutarate => oxaloacetate (M00011)
  Gluconeogenesis, oxaloacetate => fructose-6P (M00003)
  Pyruvate oxidation, pyruvate => acetyl-CoA (M00307)
